# Mycolic acid biosynthesis - Engelhardtia mirabilis
KEGG pathway pbap00074
Organism: Engelhardtia mirabilis (Prokaryotes > Bacteria > Planctomycetota > Engelhardtia)
The steps and any description are KEGG's general ones. This genome's genes are matched to them by orthology.
Only part of this genome's gene assignments is listed here.
Class: Metabolism > Lipid metabolism

Reactions:
* Malonyl-CoA + Acyl-carrier protein => Malonyl-[acyl-carrier protein]. Malonyl-CoA + Acyl-carrier protein <=> CoA + Malonyl-[acyl-carrier protein] (R01626, EC 2.3.1.39). Catalysed by [acyl-carrier-protein] S-malonyltransferase: fabD_1 (Pla133_26170).
* Apo-[acyl-carrier protein] => Acyl-carrier protein. CoA + Apo-[acyl-carrier protein] <=> Adenosine 3',5'-bisphosphate + Acyl-carrier protein (R01625, EC 2.7.8.7). Catalysed by holo-[acyl-carrier protein] synthase: acpS (Pla133_42430).
